# C5-Branched dibasic acid metabolism - Mycobacteroides saopaulense
KEGG pathway msao00660
Organism: Mycobacteroides saopaulense (Prokaryotes > Bacteria > Actinomycetota > Mycobacteroides)
Projected from a reference pathway through KEGG orthologs, so not all of it need apply to this organism.
Class: Metabolism > Carbohydrate metabolism

Isoleucine biosynthesis, pyruvate => 2-oxobutanoate (module M00535, partly present):
1. Pyruvate => (R)-2-Methylmalate. Reaction R07399. No gene is listed for this step.
2. (R)-2-Methylmalate <=> 2-Methylmaleate. (R)-2-Methylmalate <=> 2-Methylmaleate + H2O (R03896, EC 4.2.1.35). Catalysed by 3-isopropylmalate/(R)-2-methylmalate dehydratase large subunit: MYCSP_15010; 3-isopropylmalate/(R)-2-methylmalate dehydratase small subunit: MYCSP_15005.
3. 2-Methylmaleate <=> D-erythro-3-Methylmalate. 2-Methylmaleate + H2O <=> D-erythro-3-Methylmalate (R03898, EC 4.2.1.35). Catalysed by 3-isopropylmalate/(R)-2-methylmalate dehydratase large subunit: MYCSP_15010; 3-isopropylmalate/(R)-2-methylmalate dehydratase small subunit: MYCSP_15005.
4. D-erythro-3-Methylmalate <=> 2-Oxobutanoate. 2-Oxobutanoate + CO2 + NADH + H+ <=> D-erythro-3-Methylmalate + NAD+ (R00994, EC 1.1.1.85). Catalysed by 3-isopropylmalate dehydrogenase: MYCSP_15065.

Further reactions:
- Pyruvate => (S)-2-Acetolactate. (S)-2-Acetolactate + CO2 <=> 2 Pyruvate (R00226, EC 2.2.1.6). Catalysed by acetolactate synthase I/II/III large subunit: MYCSP_09275, MYCSP_15150; acetolactate synthase I/III small subunit: MYCSP_15145.
- Itaconate <=> Itaconyl-CoA. ATP + Itaconate + CoA <=> ADP + Orthophosphate + Itaconyl-CoA (R02404, EC 6.2.1.5). Catalysed by succinyl-CoA synthetase alpha subunit: MYCSP_04575; succinyl-CoA synthetase beta subunit: MYCSP_04570.
